Organism: Photinus pyralis. Proteins placed by automatic annotation (unreviewed entries).

Member: L-serine-phosphatidylethanolamine phosphatidyltransferase (EC 2.7.8.29). Genes: PPYR_08241 (A0A1Y1KDP0)
  a 1,2-diacyl-sn-glycero-3-phosphoethanolamine + L-serine = a 1,2-diacyl-sn-glycero-3-phospho-L-serine + ethanolamine [RHEA:27606]

Pathway: phosphatidylserine biosynthesis (phospholipid metabolism) in Photinus pyralis.
